Organism: Streptococcus bovimastitidis. Proteins placed by automatic annotation (unreviewed entries).

Sub-pathway: UMP from uracil
Step 1 of 1: uracil phosphoribosyltransferase (EC 2.4.2.9). Genes: upp (A9Q68_04920, A0A1L8MQ53)
  UMP + diphosphate = 5-phospho-alpha-D-ribose 1-diphosphate + uracil [RHEA:13017]

Sub-pathway: UMP from uridine
Step 1 of 1: uridine/cytidine kinase (EC 2.7.1.48). Genes: udk (A9Q68_00910, A0A1L8MN03)
  uridine + ATP = UMP + ADP + H(+) [RHEA:16825]
  cytidine + ATP = CMP + ADP + H(+) [RHEA:24674]

Pathway: UMP biosynthesis via salvage pathway (pyrimidine metabolism) in Streptococcus bovimastitidis.
